A KEGG organism pathway
Organism: Francisella philomiragia GA01-2794 (Prokaryotes > Bacteria > other Gammaproteobacteria > Francisella)
Genes are placed on KEGG's reference pathway by orthology. The organism may not use every step.

Reaction sequence 1
(1) D-Glucose 1-phosphate => dTDP-glucose. dTTP + D-Glucose 1-phosphate <=> Diphosphate + dTDP-glucose (R02328, EC 2.7.7.24). Catalysed by glucose-1-phosphate thymidylyltransferase: rfbA (LA55_1660).
(2) dTDP-glucose => dTDP-4-oxo-6-deoxy-D-glucose. dTDP-glucose <=> dTDP-4-oxo-6-deoxy-D-glucose + H2O (R06513, EC 4.2.1.46). Catalysed by dTDP-glucose 4,6-dehydratase: rfbB (LA55_1633), rfbB (LA55_1657).
(3) dTDP-4-oxo-6-deoxy-D-glucose <=> dTDP-4-dehydro-beta-L-rhamnose (R06514, EC 5.1.3.13). Catalysed by dTDP-4-dehydrorhamnose 3,5-epimerase: rfbC (LA55_1659).
(4) dTDP-4-dehydro-beta-L-rhamnose => dTDP-L-rhamnose. dTDP-L-rhamnose + NADP+ <=> dTDP-4-dehydro-beta-L-rhamnose + NADPH + H+ (R02777, EC 1.1.1.133). Catalysed by dTDP-4-dehydrorhamnose reductase: rfbD (LA55_1658).

Further reactions
D-Glucose 1-phosphate <=> D-Glucose 6-phosphate (R08639, EC 5.4.2.2). Catalysed by phosphoglucomutase: pgm (LA55_514).
1D-myo-Inositol 3-phosphate => myo-Inositol. 1D-myo-Inositol 3-phosphate + H2O <=> myo-Inositol + Orthophosphate (R01187, EC 3.1.3.25). Catalysed by myo-inositol-1(or 4)-monophosphatase: suhB (LA55_1515).
D-Glucose => D-Glucose 6-phosphate. ATP + D-Glucose <=> ADP + D-Glucose 6-phosphate (R00299, EC 2.7.1.2). Catalysed by glucokinase: glk (LA55_451); glucokinase: LA55_629, LA55_978, LA55_628.

This pathway is Streptomycin biosynthesis - Francisella philomiragia GA01-2794.
KEGG pathway fpz00521
Class: Metabolism > Biosynthesis of other secondary metabolites

Modules complete in this genome
dTDP-L-Rha biosynthesis, Glc-1P => dTDP-L-Rha (M00793)
